Chlorella Ohadii GEM (fayazsoleymani/c_ohadii_GEM): pentose phosphate pathway (non-oxidative branch)
Organism: Chlorella ohadii
4 reactions and 4 genes.
The model file names no subsystems; reactions are grouped by the subsystem or pathway that their identifiers have in BiGG, VMH, KEGG or MetaCyc, so a group may be only a fragment of its pathway.

1. sedoheptulose-7-phosphate:D-glyceraldehyde-3-phosphate glycoaldehyde transferase;transketolase, EC 2.2.1.1
   D-SEDOHEPTULOSE-7-P + D-glyceraldehyde 3-phosphate => RIBOSE-5P + D-xylulose 5-phosphate  (chloroplast)
   Genes: KAI7835555.1

2. ribulose-phosphate 3-epimerase;ribulose phosphate 3-epimerase;pentose-5-phosphate 3-epimerase, EC 5.1.3.1
   D-xylulose 5-phosphate => D-ribulose 5-phosphate  (chloroplast)
   Genes: KAI7843112.1 and KAI7845266.1

3. ribose-5-phosphate isomerase A;ribose 5-phosphate isomerase, EC 5.3.1.6
   D-ribulose 5-phosphate => RIBOSE-5P  (chloroplast)
   Genes: KAI7841747.1

4. D-fructose 6-phosphate:D-glyceraldehyde-3-phosphate glycolaldehydetransferase;transketolase, EC 2.2.1.1
   D-glyceraldehyde 3-phosphate + beta-D-fructofuranose 6-phosphate => D-xylulose 5-phosphate + D-erythrose 4-phosphate  (chloroplast)
   Genes: KAI7835555.1

Genes: KAI7835555.1, KAI7843112.1, KAI7845266.1, KAI7841747.1